EIF5A hypusination in Neonectria ditissima

Class: Protein modification. Proteins placed by automatic annotation (unreviewed entries).

Member: deoxyhypusine monooxygenase (EC 1.14.99.29). Genes: LIA1 (AK830_g2160, A0A0P7BSM2)
  [eIF5A protein]-deoxyhypusine + AH2 + O2 = [eIF5A protein]-hypusine + A + H2O [RHEA:14101]
